A KEGG organism pathway
Organism: Bartonella sp. 1-1C (Prokaryotes > Bacteria > Alphaproteobacteria > Bartonella)
Projected from a reference pathway through KEGG orthologs, so not all of it need apply to this organism.

Reaction sequence 1
1. (S)-Malate <=> Pyruvate + CO2. (S)-Malate + NADP+ <=> Pyruvate + CO2 + NADPH + H+ (R00216, EC 1.1.1.40). Catalysed by malate dehydrogenase (oxaloacetate-decarboxylating)(NADP+): B11Cv2_005200, B11Cv2_013980.
2. Pyruvate => Phosphoenolpyruvate. ATP + Pyruvate + Orthophosphate <=> AMP + Phosphoenolpyruvate + Diphosphate (R00206, EC 2.7.9.1). Catalysed by pyruvate, orthophosphate dikinase: B11Cv2_009590.

Reaction sequence 2 (genes listed for only part of it)
1. CO2 + D-Ribulose 1,5-bisphosphate => 3-Phospho-D-glycerate. Reaction R00024. No gene is listed for this step.
2. 3-Phospho-D-glycerate => 3-Phospho-D-glyceroyl phosphate. ATP + 3-Phospho-D-glycerate <=> ADP + 3-Phospho-D-glyceroyl phosphate (R01512, EC 2.7.2.3). Catalysed by phosphoglycerate kinase: B11Cv2_011750.
3. 3-Phospho-D-glyceroyl phosphate => D-Glyceraldehyde 3-phosphate. D-Glyceraldehyde 3-phosphate + Orthophosphate + NAD+ <=> 3-Phospho-D-glyceroyl phosphate + NADH + H+ (R01061, EC 1.2.1.12). Catalysed by glyceraldehyde 3-phosphate dehydrogenase (phosphorylating): B11Cv2_011760.
4. D-Glyceraldehyde 3-phosphate <=> Glycerone phosphate (R01015, EC 5.3.1.1). Catalysed by triosephosphate isomerase (TIM): B11Cv2_007600.
5. D-Glyceraldehyde 3-phosphate + Glycerone phosphate => D-Fructose 1,6-bisphosphate. D-Fructose 1,6-bisphosphate <=> Glycerone phosphate + D-Glyceraldehyde 3-phosphate (R01068, EC 4.1.2.13). Catalysed by fructose-bisphosphate aldolase, class I: B11Cv2_011740.
6. D-Fructose 1,6-bisphosphate => D-Fructose 6-phosphate. D-Fructose 1,6-bisphosphate + H2O <=> D-Fructose 6-phosphate + Orthophosphate (R00762, EC 3.1.3.11). Catalysed by fructose-1,6-bisphosphatase II / sedoheptulose-1,7-bisphosphatase: B11Cv2_006920.
7. D-Fructose 6-phosphate + D-Glyceraldehyde 3-phosphate <=> D-Erythrose 4-phosphate + D-Xylulose 5-phosphate (R01067, EC 2.2.1.1). Catalysed by transketolase: B11Cv2_011770.
8. D-Erythrose 4-phosphate + Glycerone phosphate => Sedoheptulose 1,7-bisphosphate. Sedoheptulose 1,7-bisphosphate <=> Glycerone phosphate + D-Erythrose 4-phosphate (R01829, EC 4.1.2.13). Catalysed by fructose-bisphosphate aldolase, class I: B11Cv2_011740.
9. From the product of step 7: D-Erythrose 4-phosphate + D-Fructose 6-phosphate => Sedoheptulose 7-phosphate + D-Glyceraldehyde 3-phosphate. Sedoheptulose 7-phosphate + D-Glyceraldehyde 3-phosphate <=> D-Erythrose 4-phosphate + D-Fructose 6-phosphate (R08575, EC 2.2.1.2). Catalysed by transaldolase: B11Cv2_012040.
10. From the product of step 8: Sedoheptulose 1,7-bisphosphate => Sedoheptulose 7-phosphate. Sedoheptulose 1,7-bisphosphate + H2O <=> Sedoheptulose 7-phosphate + Orthophosphate (R01845, EC 3.1.3.11, 3.1.3.37). Catalysed by fructose-1,6-bisphosphatase II / sedoheptulose-1,7-bisphosphatase: B11Cv2_006920.
11. Sedoheptulose 7-phosphate + D-Glyceraldehyde 3-phosphate <=> D-Ribose 5-phosphate + D-Xylulose 5-phosphate (R01641, EC 2.2.1.1). Catalysed by transketolase: B11Cv2_011770.
12. D-Ribose 5-phosphate <=> D-Ribulose 5-phosphate (R01056, EC 5.3.1.6). Catalysed by ribose 5-phosphate isomerase A: B11Cv2_004930.
13. From the product of step 11: D-Xylulose 5-phosphate => D-Ribulose 5-phosphate. D-Ribulose 5-phosphate <=> D-Xylulose 5-phosphate (R01529, EC 5.1.3.1). Catalysed by ribulose-phosphate 3-epimerase: B11Cv2_006600.
14. D-Ribulose 5-phosphate => D-Ribulose 1,5-bisphosphate. Reaction R01523. No gene is listed for this step.

Further reactions
* Oxaloacetate => (S)-Malate. (S)-Malate + NAD+ <=> Oxaloacetate + NADH + H+ (R00342, EC 1.1.1.37). Catalysed by malate dehydrogenase: B11Cv2_012920.

Name of this pathway: Carbon fixation in photosynthetic organisms - Bartonella sp. 1-1C
KEGG pathway baro00710
Class: Metabolism > Energy metabolism

Modules complete in this genome
* CAM (Crassulacean acid metabolism), light (M00169)
